# External stimuli response > symbiont > arbuscule branching > transcription factor (RAD1)

Organism: Lactuca sativa
Source: MapMan bin assignment (PLAZA 5.0)

Genes assigned to this bin (4):
- Lsat_1_v5_gn_5_13301
- Lsat_1_v5_gn_7_110740
- Lsat_1_v5_gn_4_185880
- Lsat_1_v5_gn_4_78740

Identifier: 26.10.2.3
Parent bin: External stimuli response > symbiont > arbuscule branching
